Pathway: Terpenoid backbone biosynthesis - Methylomonas montana
KEGG pathway mmot00900
Organism: Methylomonas montana (Prokaryotes > Bacteria > other Gammaproteobacteria > Methylomonas)
The steps and any description are KEGG's general ones. This genome's genes are matched to them by orthology.
Class: Metabolism > Metabolism of terpenoids and polyketides

C5 isoprenoid biosynthesis, non-mevalonate pathway (module M00096, partly present)
Step 1: D-Glyceraldehyde 3-phosphate + Pyruvate <=> 1-Deoxy-D-xylulose 5-phosphate. Pyruvate + D-Glyceraldehyde 3-phosphate <=> 1-Deoxy-D-xylulose 5-phosphate + CO2 (R05636, EC 2.2.1.7). Catalysed by 1-deoxy-D-xylulose-5-phosphate synthase: dxs (QZJ86_06455), dxs (QZJ86_06515).
Step 2: 1-Deoxy-D-xylulose 5-phosphate => 2-C-Methyl-D-erythritol 4-phosphate. 2-C-Methyl-D-erythritol 4-phosphate + NADP+ <=> 1-Deoxy-D-xylulose 5-phosphate + NADPH + H+ (R05688, EC 1.1.1.267). Catalysed by 1-deoxy-D-xylulose-5-phosphate reductoisomerase: ispC (QZJ86_09325).
Step 3: 2-C-Methyl-D-erythritol 4-phosphate => 4-(Cytidine 5'-diphospho)-2-C-methyl-D-erythritol. 2-C-Methyl-D-erythritol 4-phosphate + CTP <=> 4-(Cytidine 5'-diphospho)-2-C-methyl-D-erythritol + Diphosphate (R05633, EC 2.7.7.60). Catalysed by 2-C-methyl-D-erythritol 4-phosphate cytidylyltransferase: ispD (QZJ86_16065).
Step 4: 4-(Cytidine 5'-diphospho)-2-C-methyl-D-erythritol => 2-Phospho-4-(cytidine 5'-diphospho)-2-C-methyl-D-erythritol. 4-(Cytidine 5'-diphospho)-2-C-methyl-D-erythritol + ATP <=> 2-Phospho-4-(cytidine 5'-diphospho)-2-C-methyl-D-erythritol + ADP (R05634, EC 2.7.1.148). Catalysed by 4-diphosphocytidyl-2-C-methyl-D-erythritol kinase: ispE (QZJ86_17185).
Step 5: 2-Phospho-4-(cytidine 5'-diphospho)-2-C-methyl-D-erythritol => 2-C-Methyl-D-erythritol 2,4-cyclodiphosphate. 2-Phospho-4-(cytidine 5'-diphospho)-2-C-methyl-D-erythritol <=> 2-C-Methyl-D-erythritol 2,4-cyclodiphosphate + CMP (R05637, EC 4.6.1.12). Catalysed by 2-C-methyl-D-erythritol 2,4-cyclodiphosphate synthase: ispF (QZJ86_16060).
Step 6: 2-C-Methyl-D-erythritol 2,4-cyclodiphosphate => 1-Hydroxy-2-methyl-2-butenyl 4-diphosphate. 2-C-Methyl-D-erythritol 2,4-cyclodiphosphate + 2 Reduced ferredoxin <=> 1-Hydroxy-2-methyl-2-butenyl 4-diphosphate + H2O + 2 Oxidized ferredoxin (R08689, EC 1.17.7.1). Catalysed by (E)-4-hydroxy-3-methylbut-2-enyl-diphosphate synthase: ispG (QZJ86_09215). Alternatively: 1-Hydroxy-2-methyl-2-butenyl 4-diphosphate + H2O + Oxidized flavodoxin <=> 2-C-Methyl-D-erythritol 2,4-cyclodiphosphate + Reduced flavodoxin (R10859, EC 1.17.7.3). Catalysed by (E)-4-hydroxy-3-methylbut-2-enyl-diphosphate synthase: ispG.
Step 7: 1-Hydroxy-2-methyl-2-butenyl 4-diphosphate => Isopentenyl diphosphate. 1-Hydroxy-2-methyl-2-butenyl 4-diphosphate + 2 Reduced ferredoxin + 2 H+ <=> Isopentenyl diphosphate + 2 Oxidized ferredoxin + H2O (R05884, EC 1.17.7.4). Catalysed by 4-hydroxy-3-methylbut-2-en-1-yl diphosphate reductase: ispH (QZJ86_07820).
Step 8: Isopentenyl diphosphate <=> Dimethylallyl diphosphate. Reaction R01123. No gene is listed for this step.

C10-C20 isoprenoid biosynthesis, bacteria (module M00364, partly present)
Step 1: Dimethylallyl diphosphate + Isopentenyl diphosphate => Geranyl diphosphate. Dimethylallyl diphosphate + Isopentenyl diphosphate <=> Diphosphate + Geranyl diphosphate (R01658, EC 2.5.1.1). Catalysed by geranylgeranyl diphosphate synthase, type II: ispA (QZJ86_06520).
Step 2: Geranyl diphosphate + Isopentenyl diphosphate => trans,trans-Farnesyl diphosphate. Geranyl diphosphate + Isopentenyl diphosphate <=> Diphosphate + trans,trans-Farnesyl diphosphate (R02003, EC 2.5.1.10). Catalysed by geranylgeranyl diphosphate synthase, type II: ispA.
Step 3: trans,trans-Farnesyl diphosphate + Isopentenyl diphosphate => Geranylgeranyl diphosphate. trans,trans-Farnesyl diphosphate + Isopentenyl diphosphate <=> Diphosphate + Geranylgeranyl diphosphate (R02061, EC 2.5.1.29). Catalysed by geranylgeranyl diphosphate synthase, type II: ispA.

Further reactions
* trans-Anhydromevalonate 5-phosphate => Isopentenyl phosphate. trans-Anhydromevalonate 5-phosphate <=> Isopentenyl phosphate + CO2 (R12895, EC 4.1.1.126). Catalysed by flavin prenyltransferase: QZJ86_02955.
* 1-Hydroxy-2-methyl-2-butenyl 4-diphosphate => Dimethylallyl diphosphate. Dimethylallyl diphosphate + 2 Oxidized ferredoxin + H2O <=> 1-Hydroxy-2-methyl-2-butenyl 4-diphosphate + 2 Reduced ferredoxin + 2 H+ (R08210, EC 1.17.7.4). Catalysed by 4-hydroxy-3-methylbut-2-en-1-yl diphosphate reductase: ispH.
* trans,trans-Farnesyl diphosphate => di-trans,poly-cis-Undecaprenyl diphosphate. trans,trans-Farnesyl diphosphate + 8 Isopentenyl diphosphate <=> di-trans,poly-cis-Undecaprenyl diphosphate + 8 Diphosphate (R06447, EC 2.5.1.31). Catalysed by undecaprenyl diphosphate synthase: QZJ86_09315.
* trans,trans-Farnesyl diphosphate => all-trans-Octaprenyl diphosphate. trans,trans-Farnesyl diphosphate + 5 Isopentenyl diphosphate <=> all-trans-Octaprenyl diphosphate + 5 Diphosphate (R09248, EC 2.5.1.90). Catalysed by octaprenyl-diphosphate synthase: QZJ86_02180.
* S-Farnesyl protein => Protein C-terminal S-farnesyl-L-cysteine. S-Farnesyl protein + H2O <=> Protein C-terminal S-farnesyl-L-cysteine + Peptide (R09845, EC 3.4.24.84). Catalysed by STE24 endopeptidase: QZJ86_18480.
